Ethylbenzene degradation - Paraconexibacter antarcticus
KEGG pathway parn00642
Organism: Paraconexibacter antarcticus (Prokaryotes > Bacteria > Actinomycetota > Paraconexibacter)
Projected from a reference pathway through KEGG orthologs, so not all of it need apply to this organism.
Class: Metabolism > Xenobiotics biodegradation and metabolism

Reactions:
  Benzoylacetyl-CoA => Acetyl-CoA + Benzoyl-CoA. Benzoylacetyl-CoA + CoA <=> Benzoyl-CoA + Acetyl-CoA (R05506, EC 2.3.1.16). Catalysed by acetyl-CoA acyltransferase: NBH00_20685, NBH00_20370.
  Ethylbenzene => cis-1,2-Dihydro-3-ethylcatechol. Ethylbenzene + Oxygen + NADH + H+ <=> cis-1,2-Dihydro-3-ethylcatechol + NAD+ (R05440, EC 1.14.12.-). Catalysed by ethylbenzene dioxygenase ferredoxin component: NBH00_11940.
